Organism: Megasphaera stantonii. Proteins placed by automatic annotation (unreviewed entries).

Sub-pathway: (S)-tetrahydrodipicolinate from L-aspartate
Step 1 of 4: aspartate kinase (EC 2.7.2.4). Genes: DKB62_12200 (A0A346B2B7)
  L-aspartate + ATP = 4-phospho-L-aspartate + ADP [RHEA:23776]
Step 2 of 4: aspartate-semialdehyde dehydrogenase (EC 1.2.1.11). Genes: asd (DKB62_10240, A0A346B1B9)
  L-aspartate 4-semialdehyde + phosphate + NADP(+) = 4-phospho-L-aspartate + NADPH + H(+) [RHEA:24284]
Step 3 of 4: 4-hydroxy-tetrahydrodipicolinate synthase (EC 4.3.3.7). Genes: dapA (DKB62_07335, A0A346AZU4), dapA (DKB62_10245, A0A346B1C0)
  L-aspartate 4-semialdehyde + pyruvate = (2S,4S)-4-hydroxy-2,3,4,5-tetrahydrodipicolinate + H2O + H(+) [RHEA:34171]
Step 4 of 4: 4-hydroxy-tetrahydrodipicolinate reductase (EC 1.17.1.8). Genes: dapB (DKB62_10235, A0A346B1B8)
  (S)-2,3,4,5-tetrahydrodipicolinate + NAD(+) + H2O = (2S,4S)-4-hydroxy-2,3,4,5-tetrahydrodipicolinate + NADH + H(+) [RHEA:35323]
  (S)-2,3,4,5-tetrahydrodipicolinate + NADP(+) + H2O = (2S,4S)-4-hydroxy-2,3,4,5-tetrahydrodipicolinate + NADPH + H(+) [RHEA:35331]

Sub-pathway: LL-2,6-diaminopimelate from (S)-tetrahydrodipicolinate (aminotransferase route)
Step 1 of 1: LL-diaminopimelate aminotransferase (EC 2.6.1.83). Genes: DKB62_05495 (A0A346AYX1)
  (2S,6S)-2,6-diaminopimelate + 2-oxoglutarate = (S)-2,3,4,5-tetrahydrodipicolinate + L-glutamate + H2O + H(+) [RHEA:23988]

Sub-pathway: DL-2,6-diaminopimelate from LL-2,6-diaminopimelate
Step 1 of 1: diaminopimelate epimerase (EC 5.1.1.7). Genes: dapF (DKB62_06545, A0A346AZE9)
  (2S,6S)-2,6-diaminopimelate = meso-2,6-diaminopimelate [RHEA:15393]

Pathway: L-lysine biosynthesis via DAP pathway (amino-acid biosynthesis) in Megasphaera stantonii.
